S-adenosyl-L-methionine biosynthesis in Pseudomonas karstica

Class: Amino-acid biosynthesis. Proteins placed by automatic annotation (unreviewed entries).

Sub-pathway: S-adenosyl-L-methionine from L-methionine
Step 1 of 1: methionine adenosyltransferase (EC 2.5.1.6). Genes: metK (GIR22_05010, A0A7X2UXY4)
  L-methionine + ATP + H2O = S-adenosyl-L-methionine + phosphate + diphosphate [RHEA:21080]
